Organism: Amycolatopsis lurida NRRL 2430. Proteins placed by automatic annotation (unreviewed entries).

Sub-pathway: L-histidine from 5-phospho-alpha-D-ribose 1-diphosphate
Step 1 of 9: ATP phosphoribosyltransferase (EC 2.4.2.17). Genes: hisG (BB31_05555, A0A2P2G0D5)
  1-(5-phospho-beta-D-ribosyl)-ATP + diphosphate = 5-phospho-alpha-D-ribose 1-diphosphate + ATP [RHEA:18473]
Step 2 of 9: phosphoribosyl-ATP diphosphatase (EC 3.6.1.31). Genes: hisE (BB31_05550, A0A2P2G0C7)
  1-(5-phospho-beta-D-ribosyl)-ATP + H2O = 1-(5-phospho-beta-D-ribosyl)-5'-AMP + diphosphate + H(+) [RHEA:22828]
Step 3 of 9: phosphoribosyl-AMP cyclohydrolase (EC 3.5.4.19); phosphoribosyl-ATP diphosphatase (EC 3.6.1.31). Genes: hisI (BB31_32215, A0A2P2FKD6)
  1-(5-phospho-beta-D-ribosyl)-5'-AMP + H2O = 1-(5-phospho-beta-D-ribosyl)-5-[(5-phospho-beta-D-ribosylamino)methylideneamino]imidazole-4-carboxamide [RHEA:20049]
  1-(5-phospho-beta-D-ribosyl)-ATP + H2O = 1-(5-phospho-beta-D-ribosyl)-5'-AMP + diphosphate + H(+) [RHEA:22828]
Step 4 of 9: 1-(5-phosphoribosyl)-5-[(5-phosphoribosylamino)methylideneamino]imidazole-4-carboxamide isomerase (EC 5.3.1.16). Genes: hisA (BB31_32270, A0A2P2FKF2)
  1-(5-phospho-beta-D-ribosyl)-5-[(5-phospho-beta-D-ribosylamino)methylideneamino]imidazole-4-carboxamide = 5-[(5-phospho-1-deoxy-D-ribulos-1-ylimino)methylamino]-1-(5-phospho-beta-D-ribosyl)imidazole-4-carboxamide [RHEA:15469]
Step 5 of 9: imidazole glycerol-phosphate synthase (EC 4.3.2.10). Genes: hisF (BB31_32225, A0A2P2FKC5)
  5-[(5-phospho-1-deoxy-D-ribulos-1-ylimino)methylamino]-1-(5-phospho-beta-D-ribosyl)imidazole-4-carboxamide + L-glutamine = D-erythro-1-(imidazol-4-yl)glycerol 3-phosphate + 5-amino-1-(5-phospho-beta-D-ribosyl)imidazole-4-carboxamide + L-glutamate + H(+) [RHEA:24793]
Step 5 of 9: imidazole glycerol-phosphate synthase (EC 4.3.2.10); glutaminase (EC 3.5.1.2). Genes: hisH (BB31_32275, A0A2P2FKD9)
  5-[(5-phospho-1-deoxy-D-ribulos-1-ylimino)methylamino]-1-(5-phospho-beta-D-ribosyl)imidazole-4-carboxamide + L-glutamine = D-erythro-1-(imidazol-4-yl)glycerol 3-phosphate + 5-amino-1-(5-phospho-beta-D-ribosyl)imidazole-4-carboxamide + L-glutamate + H(+) [RHEA:24793]
  L-glutamine + H2O = L-glutamate + NH4(+) [RHEA:15889]
Step 6 of 9: imidazoleglycerol-phosphate dehydratase (EC 4.2.1.19). Genes: hisB (BB31_32365, A0A2P2FKF6)
  D-erythro-1-(imidazol-4-yl)glycerol 3-phosphate = 3-(imidazol-4-yl)-2-oxopropyl phosphate + H2O [RHEA:11040]
Step 7 of 9: histidinol-phosphate transaminase (EC 2.6.1.9). Genes: hisC (BB31_32370, A0A2P2FKI2)
  L-histidinol phosphate + 2-oxoglutarate = 3-(imidazol-4-yl)-2-oxopropyl phosphate + L-glutamate [RHEA:23744]
Step 8 of 9: histidinol-phosphatase (EC 3.1.3.15); inositol-phosphate phosphatase (EC 3.1.3.25). Genes: BB31_01935 (A0A2P2G2S7)
  L-histidinol phosphate + H2O = L-histidinol + phosphate [RHEA:14465]
  a myo-inositol phosphate + H2O = myo-inositol + phosphate [RHEA:24056]
Step 9 of 9: histidinol dehydrogenase (EC 1.1.1.23). Genes: hisD (BB31_32375, A0A2P2FKG5)
  L-histidinol + 2 NAD(+) + H2O = L-histidine + 2 NADH + 3 H(+) [RHEA:20641]

Pathway: L-histidine biosynthesis (amino-acid biosynthesis) in Amycolatopsis lurida NRRL 2430.
